# RNA processing > mRNA silencing > miRNA pathway > pri-miRNA-DCL1 association factor (DAWDLE)

Organism: Aegilops tauschii
Source: MapMan bin assignment (PLAZA 5.0)

Genes assigned to this bin (1):
- AET6Gv20978700

Identifier: 16.9.2.2
Parent bin: RNA processing > mRNA silencing > miRNA pathway
